Protein lipoylation via endogenous pathway in Paraburkholderia xenovorans LB400

Class: Protein modification. Proteins placed by automatic annotation (unreviewed entries).

Sub-pathway: protein N(6)-(lipoyl)lysine from octanoyl-[acyl-carrier-protein]
Step 2 of 2: lipoyl synthase (EC 2.8.1.8). Genes: lipA (Bxe_B0316, Q13JV9), lipA (Bxe_A4212, Q146F1)
  [[Fe-S] cluster scaffold protein carrying a second [4Fe-4S](2+) cluster] + N(6)-octanoyl-L-lysyl-[protein] + 2 oxidized [2Fe-2S]-[ferredoxin] + 2 S-adenosyl-L-methionine + 4 H(+) = [[Fe-S] cluster scaffold protein] + N(6)-[(R)-dihydrolipoyl]-L-lysyl-[protein] + 4 Fe(3+) + 2 hydrogen sulfide + 2 5'-deoxyadenosine + 2 L-methionine + 2 reduced [2Fe-2S]-[ferredoxin] [RHEA:16585]
